Glycolysis / Gluconeogenesis - Methyloraptor flagellatus
KEGG pathway mflg00010
Organism: Methyloraptor flagellatus (Prokaryotes > Bacteria > Alphaproteobacteria > Methyloraptor)
The steps and any description are KEGG's general ones. This genome's genes are matched to them by orthology.
Only part of this genome's gene assignments is listed here.
Class: Metabolism > Carbohydrate metabolism

Glycolysis is the process of converting glucose into pyruvate and generating small amounts of ATP (energy) and NADH (reducing power). It is a central pathway that produces important precursor metabolites: six-carbon compounds of glucose-6P and fructose-6P and three-carbon compounds of glycerone-P, glyceraldehyde-3P, glycerate-3P, phosphoenolpyruvate, and pyruvate. Acetyl-CoA, another important precursor metabolite, is produced by oxidative decarboxylation of pyruvate. When the enzyme genes of this pathway are examined in completely sequenced genomes, the reaction steps of three-carbon compounds from glycerone-P to pyruvate form a conserved core module, which is found in almost all organisms and which sometimes contains operon structures in bacterial genomes. Gluconeogenesis is a synthesis pathway of glucose from noncarbohydrate precursors. It is essentially a reversal of glycolysis with minor variations of alternative paths.

Glycolysis (Embden-Meyerhof pathway), glucose => pyruvate (module M00001, partly present)
1. alpha-D-Glucose => alpha-D-Glucose 6-phosphate. ATP + alpha-D-Glucose <=> ADP + alpha-D-Glucose 6-phosphate (R01786, EC 2.7.1.2). Catalysed by glucokinase: glk (ABS361_15490).
2. alpha-D-Glucose 6-phosphate <=> D-Fructose 6-phosphate (R13199, EC 5.3.1.9). Catalysed by glucose-6-phosphate isomerase: pgi (ABS361_03370).
3. D-Fructose 6-phosphate => D-Fructose 1,6-bisphosphate. Reaction R00756 or R05805.
4. D-Fructose 1,6-bisphosphate <=> Glycerone phosphate + D-Glyceraldehyde 3-phosphate (R01068, EC 4.1.2.13). Catalysed by fructose-bisphosphate aldolase, class II: fba (ABS361_11735).
5. Glycerone phosphate <=> D-Glyceraldehyde 3-phosphate. D-Glyceraldehyde 3-phosphate <=> Glycerone phosphate (R01015, EC 5.3.1.1). Catalysed by triosephosphate isomerase (TIM): tpiA (ABS361_08465).
6. D-Glyceraldehyde 3-phosphate <=> 3-Phospho-D-glyceroyl phosphate. D-Glyceraldehyde 3-phosphate + Orthophosphate + NAD+ <=> 3-Phospho-D-glyceroyl phosphate + NADH + H+ (R01061, EC 1.2.1.12). Catalysed by glyceraldehyde 3-phosphate dehydrogenase (phosphorylating): gap (ABS361_00455).
7. 3-Phospho-D-glyceroyl phosphate <=> 3-Phospho-D-glycerate. Reaction R01512.
8. 3-Phospho-D-glycerate <=> 2-Phospho-D-glycerate. 2-Phospho-D-glycerate <=> 3-Phospho-D-glycerate (R01518, EC 5.4.2.11). Catalysed by 2,3-bisphosphoglycerate-dependent phosphoglycerate mutase: ABS361_16470.
9. 2-Phospho-D-glycerate <=> Phosphoenolpyruvate. 2-Phospho-D-glycerate <=> Phosphoenolpyruvate + H2O (R00658, EC 4.2.1.11). Catalysed by enolase 1/2/3: eno (ABS361_08410).
10. Phosphoenolpyruvate => Pyruvate. ATP + Pyruvate <=> ADP + Phosphoenolpyruvate (R00200, EC 2.7.1.40). Catalysed by pyruvate kinase: pyk (ABS361_22535).

Gluconeogenesis, oxaloacetate => fructose-6P (module M00003, partly present)
1. Oxaloacetate => Phosphoenolpyruvate. ATP + Oxaloacetate <=> ADP + Phosphoenolpyruvate + CO2 (R00341, EC 4.1.1.49). Catalysed by phosphoenolpyruvate carboxykinase (ATP): ABS361_15620.
2. Phosphoenolpyruvate <=> 2-Phospho-D-glycerate. Reaction R00658 (eno), as in step 9 of module M00001.
3. 2-Phospho-D-glycerate <=> 3-Phospho-D-glycerate. Reaction R01518 (ABS361_16470), as in step 8 of module M00001.
4. 3-Phospho-D-glycerate <=> 3-Phospho-D-glyceroyl phosphate. Reaction R01512.
5. 3-Phospho-D-glyceroyl phosphate <=> D-Glyceraldehyde 3-phosphate. Reaction R01061 (gap), as in step 6 of module M00001.
6. D-Glyceraldehyde 3-phosphate <=> Glycerone phosphate. Reaction R01015 (tpiA), as in step 5 of module M00001.
7. Glycerone phosphate + D-Glyceraldehyde 3-phosphate <=> D-Fructose 1,6-bisphosphate. Reaction R01068 (fba), as in step 4 of module M00001.
8. D-Fructose 1,6-bisphosphate => D-Fructose 6-phosphate. D-Fructose 1,6-bisphosphate + H2O <=> D-Fructose 6-phosphate + Orthophosphate (R00762, EC 3.1.3.11). Catalysed by fructose-1,6-bisphosphatase II / sedoheptulose-1,7-bisphosphatase: glpX (ABS361_08930).

Further reactions
* Pyruvate + Thiamin diphosphate => 2-(alpha-Hydroxyethyl)thiamine diphosphate. Pyruvate + Thiamin diphosphate <=> 2-(alpha-Hydroxyethyl)thiamine diphosphate + CO2 (R00014, EC 1.2.4.1). Catalysed by pyruvate dehydrogenase E1 component subunit alpha: pdhA (ABS361_06990).
* 2-(alpha-Hydroxyethyl)thiamine diphosphate + Enzyme N6-(lipoyl)lysine <=> [Dihydrolipoyllysine-residue acetyltransferase] S-acetyldihydrolipoyllysine + Thiamin diphosphate (R03270, EC 1.2.4.1). Catalysed by pyruvate dehydrogenase E1 component subunit alpha: pdhA.
* Enzyme N6-(dihydrolipoyl)lysine <=> Enzyme N6-(lipoyl)lysine. Enzyme N6-(dihydrolipoyl)lysine + NAD+ <=> Enzyme N6-(lipoyl)lysine + NADH + H+ (R07618, EC 1.8.1.4). Catalysed by dihydrolipoyl dehydrogenase: lpdA (ABS361_07010), lpdA (ABS361_20270).
* alpha-D-Glucose <=> beta-D-Glucose (R01602, EC 5.1.3.3). Catalysed by aldose 1-epimerase: ABS361_17665.
* beta-D-Glucose => beta-D-Glucose 6-phosphate. ATP + beta-D-Glucose <=> ADP + beta-D-Glucose 6-phosphate (R01600, EC 2.7.1.2). Catalysed by glucokinase: glk.
* alpha-D-Glucose 6-phosphate <=> beta-D-Glucose 6-phosphate (R02739, EC 5.3.1.9). Catalysed by glucose-6-phosphate isomerase: pgi.
* alpha-D-Glucose 6-phosphate <=> beta-D-Fructose 6-phosphate (R02740, EC 5.3.1.9). Catalysed by glucose-6-phosphate isomerase: pgi.
* Pyruvate <=> Phosphoenolpyruvate. ATP + Pyruvate + Orthophosphate <=> AMP + Phosphoenolpyruvate + Diphosphate (R00206, EC 2.7.9.1). Catalysed by pyruvate, orthophosphate dikinase: ABS361_21500.
* Acetaldehyde <=> Acetate. Acetaldehyde + NAD+ + H2O <=> Acetate + NADH + H+ (R00710, EC 1.2.1.3). Catalysed by aldehyde dehydrogenase (NAD+): ABS361_05260, ABS361_22020.
* Acetaldehyde <=> Acetate. Acetaldehyde + NADP+ + H2O <=> Acetate + NADPH + H+ (R00711, EC 1.2.1.-). Catalysed by aldehyde dehydrogenase: adh (ABS361_07425).
* Ethanol <=> Acetaldehyde. Ethanol + NAD+ <=> Acetaldehyde + NADH + H+ (R00754, EC 1.1.1.1). Catalysed by alcohol dehydrogenase, propanol-preferring: adhP (ABS361_02925).
* D-Glucose 1-phosphate <=> alpha-D-Glucose 6-phosphate (R00959, EC 5.4.2.2). Catalysed by phosphomannomutase / phosphoglucomutase: ABS361_20530.
* Ethanol <=> Acetaldehyde. Ethanol + 2 Ferricytochrome cL <=> Acetaldehyde + 2 Ferrocytochrome cL + 2 H+ (R09127, EC 1.1.2.7). Catalysed by methanol dehydrogenase (cytochrome c) subunit 2: ABS361_14985.
